Organism: Phyllostachys edulis
Source: MosobambooCyc enzyme list, placed on PMN pathways by enzyme name (computationally predicted pathway/genome database)

Steps:
1. ternatin C5 + 1-O-coumaroyl-β-D-glucose => ternatin C3 + D-glucopyranose (EC 2.3.1.-)
   enzyme: delphinidin 3-(6\"-malonyl)glucoside-3',5'-diglucoside 6\"'-p-coumaroyltransferase, encoded by PH02Gene14401, PH02Gene48663, PH02Gene02345

Genes (3): PH02Gene14401, PH02Gene48663, PH02Gene02345

Pathway name: ternatin C3 biosynthesis

Identifier: PWY-7280
Pathway class: Anthocyanin Biosynthesis
Linked pathways: ternatin C5 -> ternatin C5 biosynthesis
Expected taxonomic range: Magnoliopsida
Expected taxonomic range: Magnoliopsida
References: PMID 12482461, 14568080, 8991946, 9834153, 20054474

Summary (from the reference record of this pathway):
Ternatins are a group of 15 polyacetylated delphinidin glucosides that confer blue color to the petals of butterfly pea (Clitoria ternatea). The general structure of ternatins consists of malonylated delphinidin 3,3',5'-triglucosides having 3',5'-side chains with alternating D-glucose and p-coumaric acid units of varying lengths [PMID 8991946] [PMID 12482461]. Ternatins are categorized into three major groups, the A, B and D series that are characterized by either two D-glucose attached to the 3' and 5' position of the B-ring (A-series), a D-glucose and an acylated (p-coumaric acid) glucose chain (B-series) or two acylated glucose units (D-series) affixed to this position [PMID 9834153]. The variation of flower color depends on the chemical composition of the involved anthocyanins [PMID 20054474]. The blue flower color of butterfly-pea changes to other hues, such as mauve and white because of the lack of ternatins that contain acylated glucose units and an overall decreased content of anthocyanins [PMID 14568080]. The simplest ternatin is ternatin C5 (see ternatin C5 biosynthesis), which is the starting point for the formation of more complex ternatins, such as ternatin C3 (this pathway) and the most complex ternatin A1 and its intermediates. Ternatin C3 is an intermediate towards the formation of ternatin A1 which is formed through a series of acylation and glucosylation steps, however, the actual sequence and corresponding enzymes of this pathway remain to be characterized. The enzyme catalyzing the acylation of ternatin C5 to form ternatin C3 has been purified and cloned from petals of Clitoria ternatea and shown to belong to the class of serine carboxypeptide like acyltransferases utilizing 1-O-(4-coumaroyl)-β-D-glucose as acyl donor.
